# Protein homeostasis > ubiquitin-proteasome system > ubiquitin-fold protein deconjugation > ubiquitin deconjugation > UBP deubiquitinase activities > deubiquitinase (UBP25)

Organism: Solanum lycopersicum
Source: MapMan bin assignment (PLAZA 5.0)

Genes assigned to this bin (1):
- LOC101243726 (ubiquitin carboxyl-terminal hydrolase 25)

Identifier: 19.2.3.1.1.10
Parent bin: Protein homeostasis > ubiquitin-proteasome system > ubiquitin-fold protein deconjugation > ubiquitin deconjugation > UBP deubiquitinase activities
